D-alanine biosynthesis in Bacteroides helcogenes P 36-108

Class: Amino-acid biosynthesis. Proteins placed by automatic annotation (unreviewed entries).

Sub-pathway: D-alanine from L-alanine
Step 1 of 1: alanine racemase (EC 5.1.1.1). Genes: Bache_1322 (E6SU27)
  L-alanine = D-alanine [RHEA:20249]
